Organism: Selaginella moellendorffii
Source: MapMan bin assignment (PLAZA 5.0)

Genes assigned to this bin (1):
- SMO367G1111

MapMan bin: Protein biosynthesis > ribosome biogenesis > small ribosomal subunit (SSU) > SSU processome > pre-40S ribosomal subunit nuclear assembly > assembly factor (UTP7)
Identifier: 17.1.3.2.1.10
Parent bin: Protein biosynthesis > ribosome biogenesis > small ribosomal subunit (SSU) > SSU processome > pre-40S ribosomal subunit nuclear assembly
